CTP biosynthesis via de novo pathway in Bifidobacterium hapali

Class: Pyrimidine metabolism. Proteins placed by automatic annotation (unreviewed entries).

Sub-pathway: UDP from UMP (UMPK route)
Step 1 of 1: UMP kinase (EC 2.7.4.22). Genes: pyrH (BHAP_0752, A0A261G1F3)
  UMP + ATP = UDP + ADP [RHEA:24400]

Sub-pathway: CTP from UDP
Step 2 of 2: CTP synthase (glutamine hydrolyzing) (EC 6.3.4.2). Genes: pyrG (BHAP_1212, A0A261FYR1)
  UTP + L-glutamine + ATP + H2O = CTP + L-glutamate + ADP + phosphate + 2 H(+) [RHEA:26426]
  L-glutamine + H2O = L-glutamate + NH4(+) [RHEA:15889]
  UTP + NH4(+) + ATP = CTP + ADP + phosphate + 2 H(+) [RHEA:16597]
